FoF1-type ATP synthase in Gloeobacter violaceus PCC 7421

Genome GCF_000011385.1 (Cyanobacteriota); 9 of 12 orthologous groups present.

- AtpA, FoF1-type ATP synthase, alpha subunit (COG0056; EC 7.1.2.2): GLL_RS14990 (WP_011142899.1, 513 aa)
- AtpD, FoF1-type ATP synthase, beta subunit (COG0055; EC 7.1.2.2): GLL_RS13270 (WP_011142564.1, 478 aa)
- AtpG, FoF1-type ATP synthase, gamma subunit (COG0224; EC 7.1.2.2): GLL_RS22210 (WP_011144299.1, 314 aa)
- AtpH, FoF1-type ATP synthase, delta subunit (COG0712; EC 7.1.2.2): GLL_RS14995 (WP_011142900.1, 185 aa)
- AtpC, FoF1-type ATP synthase, epsilon subunit (COG0355; EC 7.1.2.2): GLL_RS13260 (WP_011142562.1, 132 aa)
- AtpB, FoF1-type ATP synthase, membrane subunit a (COG0356; EC 7.1.2.2): GLL_RS15015 (WP_011142904.1, 246 aa)
- AtpF, FoF1-type ATP synthase, membrane subunit b or b' (COG0711; EC 7.1.2.2): GLL_RS15000 (WP_011142901.1, 175 aa), GLL_RS15005 (WP_231848457.1, 172 aa)
- AtpE, FoF1-type ATP synthase, membrane subunit c/Archaeal/vacuolar-type H+-ATPase, subunit K (COG0636; EC 7.1.2.2): GLL_RS15010 (WP_011142903.1, 82 aa)
- Atp1, FoF1-type ATP synthase subunit Atp1, cyanobacterial family (COG5756; EC 7.1.2.2): GLL_RS15020 (WP_164929137.1, 116 aa)
Not found in this genome: AtpI (COG3312), AtpZ (COG5336), AtpR (COG5757)
